# Coenzyme metabolism > iron-sulfur cluster assembly machinery > mitochondrial ISC system > assembly phase > adrenodoxin oxidoreductase

Organism: Quercus lobata
Source: MapMan bin assignment (PLAZA 5.0)

Genes assigned to this bin (1):
- LOC115963994 (Pyridine nucleotide-disulfide oxidoreductase family protein)

Identifier: 7.11.2.1.6
Parent bin: Coenzyme metabolism > iron-sulfur cluster assembly machinery > mitochondrial ISC system > assembly phase
